A KEGG organism pathway
Organism: Candidatus Nitrososphaera gargensis (Prokaryotes > Archaea > Nitrososphaerota > Nitrososphaera)
The steps and any description are KEGG's general ones. This genome's genes are matched to them by orthology.

[Reaction sequence 1 (genes listed for only part of it)]
1. CO2 + D-Ribulose 1,5-bisphosphate => 3-Phospho-D-glycerate. Reaction R00024. No gene is listed for this step.
2. 3-Phospho-D-glycerate => 3-Phospho-D-glyceroyl phosphate. ATP + 3-Phospho-D-glycerate <=> ADP + 3-Phospho-D-glyceroyl phosphate (R01512, EC 2.7.2.3). Catalysed by phosphoglycerate kinase: pgk (Ngar_c18700).
3. 3-Phospho-D-glyceroyl phosphate => D-Glyceraldehyde 3-phosphate. D-Glyceraldehyde 3-phosphate + Orthophosphate + NAD+ <=> 3-Phospho-D-glyceroyl phosphate + NADH + H+ (R01061, EC 1.2.1.59). Catalysed by glyceraldehyde-3-phosphate dehydrogenase (NAD(P)+) (phosphorylating): gap (Ngar_c16720). Alternatively: D-Glyceraldehyde 3-phosphate + Orthophosphate + NADP+ <=> 3-Phospho-D-glyceroyl phosphate + NADPH + H+ (R01063, EC 1.2.1.59). Catalysed by glyceraldehyde-3-phosphate dehydrogenase (NAD(P)+) (phosphorylating): gap.
4. D-Glyceraldehyde 3-phosphate <=> Glycerone phosphate (R01015, EC 5.3.1.1). Catalysed by triosephosphate isomerase (TIM): tpiA (Ngar_c02940).
5. D-Glyceraldehyde 3-phosphate + Glycerone phosphate => D-Fructose 1,6-bisphosphate. Reaction R01068. No gene is listed for this step.
6. D-Fructose 1,6-bisphosphate => D-Fructose 6-phosphate. Reaction R00762. No gene is listed for this step.
7. D-Fructose 6-phosphate + D-Glyceraldehyde 3-phosphate <=> D-Erythrose 4-phosphate + D-Xylulose 5-phosphate (R01067, EC 2.2.1.1). Catalysed by transketolase: tktA (Ngar_c34770), tktB (Ngar_c34780).
8. D-Erythrose 4-phosphate + Glycerone phosphate => Sedoheptulose 1,7-bisphosphate. Reaction R01829. No gene is listed for this step.
9. From the product of step 7: D-Erythrose 4-phosphate + D-Fructose 6-phosphate => Sedoheptulose 7-phosphate + D-Glyceraldehyde 3-phosphate. Sedoheptulose 7-phosphate + D-Glyceraldehyde 3-phosphate <=> D-Erythrose 4-phosphate + D-Fructose 6-phosphate (R08575, EC 2.2.1.2). Catalysed by transaldolase: tal (Ngar_c34790).
10. From the product of step 8: Sedoheptulose 1,7-bisphosphate => Sedoheptulose 7-phosphate. Reaction R01845. No gene is listed for this step.
11. Sedoheptulose 7-phosphate + D-Glyceraldehyde 3-phosphate <=> D-Ribose 5-phosphate + D-Xylulose 5-phosphate (R01641, EC 2.2.1.1). Catalysed by transketolase: tktA, tktB.
12. D-Ribose 5-phosphate <=> D-Ribulose 5-phosphate (R01056, EC 5.3.1.6). Catalysed by ribose 5-phosphate isomerase A: rpiA1 (Ngar_c06350), rpiA2 (Ngar_c13740).
13. From the product of step 11: D-Xylulose 5-phosphate => D-Ribulose 5-phosphate. Reaction R01529. No gene is listed for this step.
14. D-Ribulose 5-phosphate => D-Ribulose 1,5-bisphosphate. Reaction R01523. No gene is listed for this step.

[Further reactions]
* Oxaloacetate => (S)-Malate. (S)-Malate + NAD+ <=> Oxaloacetate + NADH + H+ (R00342, EC 1.1.1.37). Catalysed by malate dehydrogenase: mdh (Ngar_c01960).
* Pyruvate => Phosphoenolpyruvate. ATP + Pyruvate + Orthophosphate <=> AMP + Phosphoenolpyruvate + Diphosphate (R00206, EC 2.7.9.1). Catalysed by pyruvate, orthophosphate dikinase: ppdK (Ngar_c04290).
* Oxaloacetate => Phosphoenolpyruvate. ATP + Oxaloacetate <=> ADP + Phosphoenolpyruvate + CO2 (R00341, EC 4.1.1.49). Catalysed by phosphoenolpyruvate carboxykinase (ATP): pckA (Ngar_c24240).

The pathway described above: Carbon fixation in photosynthetic organisms - Candidatus Nitrososphaera gargensis
KEGG pathway nga00710
Class: Metabolism > Energy metabolism
